Riboflavin metabolism - Caldanaerobacter subterraneus subsp. tengcongensis
KEGG pathway tte00740
Organism: Caldanaerobacter subterraneus subsp. tengcongensis (Prokaryotes > Bacteria > Clostridia > Caldanaerobacter)
Projected from a reference pathway through KEGG orthologs, so not all of it need apply to this organism.
Class: Metabolism > Metabolism of cofactors and vitamins

Reactions:
  Riboflavin => FMN. ATP + Riboflavin <=> ADP + FMN (R00549, EC 2.7.1.26). Catalysed by riboflavin kinase / FMN adenylyltransferase: RibF (TTE1389).
  FMN => FAD. ATP + FMN <=> Diphosphate + FAD (R00161, EC 2.7.7.2). Catalysed by riboflavin kinase / FMN adenylyltransferase: RibF.
  Dimethylallyl diphosphate => Dimethylallyl phosphate. Dimethylallyl diphosphate + H2O <=> Dimethylallyl phosphate + Orthophosphate (R12896, EC 3.6.1.-). Catalysed by ADP-ribose diphosphatase: MutT2 (TTE1310).
  Prenol => Dimethylallyl phosphate. Prenol + ATP <=> Dimethylallyl phosphate + ADP (R12897, EC 2.7.1.-). Catalysed by hydroxyethylthiazole kinase: ThiM (TTE2232).
